Regulon: Prupe.8G209100 targets
Species: Prunus persica
Database: PlantRegMap
Method: promoter scan with the factor's binding motif, no further support

Genes with the motif in their promoter (1105):
Prupe.1G001700, Prupe.1G006900, Prupe.1G008600, Prupe.1G012200, Prupe.1G014800, Prupe.1G024200, Prupe.1G026300, Prupe.1G027900, Prupe.1G028000, Prupe.1G028400, Prupe.1G028500, Prupe.1G030400, Prupe.1G030900, Prupe.1G031700, Prupe.1G034300, Prupe.1G045900, Prupe.1G046100, Prupe.1G047100, Prupe.1G048500, Prupe.1G051700, Prupe.1G053800, Prupe.1G055400, Prupe.1G056200, Prupe.1G066600, Prupe.1G066800,
Prupe.1G068000, Prupe.1G070400, Prupe.1G076200, Prupe.1G078200, Prupe.1G084000, Prupe.1G089100, Prupe.1G091500, Prupe.1G092900, Prupe.1G093900, Prupe.1G094100, Prupe.1G094800, Prupe.1G095100, Prupe.1G096700, Prupe.1G098900, Prupe.1G099700, Prupe.1G100000, Prupe.1G101200, Prupe.1G102600, Prupe.1G103600, Prupe.1G104900, Prupe.1G105800, Prupe.1G108400, Prupe.1G109000, Prupe.1G109800, Prupe.1G110600,
Prupe.1G110800, Prupe.1G111500, Prupe.1G114100, Prupe.1G118500, Prupe.1G120300, Prupe.1G123000, Prupe.1G125200, Prupe.1G129400, Prupe.1G132100, Prupe.1G134000, Prupe.1G136500, Prupe.1G136600, Prupe.1G138100, Prupe.1G140100, Prupe.1G143100, Prupe.1G147400, Prupe.1G150600, Prupe.1G151100, Prupe.1G152000, Prupe.1G159700, Prupe.1G162900, Prupe.1G163600, Prupe.1G164200, Prupe.1G166200, Prupe.1G166300,
Prupe.1G167300, Prupe.1G186100, Prupe.1G187600, Prupe.1G188100, Prupe.1G195500, Prupe.1G200800, Prupe.1G201200, Prupe.1G201800, Prupe.1G203600, Prupe.1G203800, Prupe.1G210800, Prupe.1G213800, Prupe.1G213900, Prupe.1G215100, Prupe.1G215200, Prupe.1G215500, Prupe.1G220700, Prupe.1G222600, Prupe.1G225100, Prupe.1G227500, Prupe.1G227900, Prupe.1G228500, Prupe.1G228800, Prupe.1G228900, Prupe.1G231200,
Prupe.1G231300, Prupe.1G233500, Prupe.1G234000, Prupe.1G234900, Prupe.1G242500, Prupe.1G243100, Prupe.1G243500, Prupe.1G249100, Prupe.1G249300, Prupe.1G249800, Prupe.1G250800, Prupe.1G252400, Prupe.1G253500, Prupe.1G253600, Prupe.1G259100, Prupe.1G259900, Prupe.1G260400, Prupe.1G263300, Prupe.1G263400, Prupe.1G264000, Prupe.1G265100, Prupe.1G265900, Prupe.1G266500, Prupe.1G266800, Prupe.1G269000,
Prupe.1G269100, Prupe.1G270800, Prupe.1G271900, Prupe.1G277200, Prupe.1G277300, Prupe.1G277500, Prupe.1G278200, Prupe.1G278400, Prupe.1G279100, Prupe.1G280900, Prupe.1G282200, Prupe.1G282500, Prupe.1G283300, Prupe.1G289800, Prupe.1G293100, Prupe.1G298600, Prupe.1G298900, Prupe.1G310900, Prupe.1G312100, Prupe.1G312300, Prupe.1G314900, Prupe.1G320200, Prupe.1G322600, Prupe.1G322700, Prupe.1G328100,
Prupe.1G330600, Prupe.1G330700, Prupe.1G331000, Prupe.1G333700, Prupe.1G334500, Prupe.1G339400, Prupe.1G342100, Prupe.1G342900, Prupe.1G343200, Prupe.1G357600, Prupe.1G361900, Prupe.1G363600, Prupe.1G363800, Prupe.1G364900, Prupe.1G367000, Prupe.1G368600, Prupe.1G368700, Prupe.1G369500, Prupe.1G369600, Prupe.1G369900, Prupe.1G370700, Prupe.1G370800, Prupe.1G371200, Prupe.1G371500, Prupe.1G377900,
Prupe.1G380600, Prupe.1G385500, Prupe.1G388500, Prupe.1G390600, Prupe.1G395900, Prupe.1G400400, Prupe.1G408000, Prupe.1G409100, Prupe.1G409900, Prupe.1G410300, Prupe.1G412000, Prupe.1G412400, Prupe.1G414400, Prupe.1G415000, Prupe.1G415300, Prupe.1G416100, Prupe.1G417800, Prupe.1G421900, Prupe.1G423600, Prupe.1G425500, Prupe.1G425600, Prupe.1G428000, Prupe.1G430200, Prupe.1G440500, Prupe.1G440800,
Prupe.1G444000, Prupe.1G444100, Prupe.1G451900, Prupe.1G455000, Prupe.1G458500, Prupe.1G460900, Prupe.1G466600, Prupe.1G466700, Prupe.1G467200, Prupe.1G468500, Prupe.1G472000, Prupe.1G472800, Prupe.1G474800, Prupe.1G475700, Prupe.1G481200, Prupe.1G482200, Prupe.1G482300, Prupe.1G487600, Prupe.1G487700, Prupe.1G493100, Prupe.1G494100, Prupe.1G499700, Prupe.1G502600, Prupe.1G504000, Prupe.1G504400,
Prupe.1G510200, Prupe.1G514700, Prupe.1G519800, Prupe.1G523500, Prupe.1G524200, Prupe.1G526200, Prupe.1G531700, Prupe.1G532000, Prupe.1G538600, Prupe.1G544000, Prupe.1G544900, Prupe.1G545100, Prupe.1G546000, Prupe.1G550200, Prupe.1G559900, Prupe.1G560200, Prupe.1G561200, Prupe.1G563900, Prupe.1G564100, Prupe.1G569300, Prupe.1G571800, Prupe.1G575500, Prupe.1G582000, Prupe.1G584500, Prupe.1G585600,
Prupe.2G000400, Prupe.2G002300, Prupe.2G008200, Prupe.2G012400, Prupe.2G012600, Prupe.2G015000, Prupe.2G017500, Prupe.2G018500, Prupe.2G020400, Prupe.2G029400, Prupe.2G030300, Prupe.2G032200, Prupe.2G042100, Prupe.2G043600, Prupe.2G044100, Prupe.2G046900, Prupe.2G047200, Prupe.2G047300, Prupe.2G048700, Prupe.2G049700, Prupe.2G049800, Prupe.2G051300, Prupe.2G055400, Prupe.2G056300, Prupe.2G057700,
Prupe.2G060900, Prupe.2G063600, Prupe.2G064400, Prupe.2G065100, Prupe.2G065200, Prupe.2G068900, Prupe.2G078100, Prupe.2G079700, Prupe.2G079800, Prupe.2G083200, Prupe.2G083300, Prupe.2G090200, Prupe.2G092100, Prupe.2G097600, Prupe.2G099900, Prupe.2G101100, Prupe.2G105600, Prupe.2G115500, Prupe.2G132100, Prupe.2G133300, Prupe.2G135900, Prupe.2G136500, Prupe.2G142500, Prupe.2G144400, Prupe.2G146200,
Prupe.2G149000, Prupe.2G149500, Prupe.2G151500, Prupe.2G152000, Prupe.2G153700, Prupe.2G157400, Prupe.2G168300, Prupe.2G168500, Prupe.2G178100, Prupe.2G185000, Prupe.2G185600, Prupe.2G185900, Prupe.2G187500, Prupe.2G193100, Prupe.2G195500, Prupe.2G195900, Prupe.2G199100, Prupe.2G199200, Prupe.2G200400, Prupe.2G200900, Prupe.2G201300, Prupe.2G203700, Prupe.2G208400, Prupe.2G215800, Prupe.2G218500,
Prupe.2G221000, Prupe.2G223700, Prupe.2G224300, Prupe.2G226500, Prupe.2G237600, Prupe.2G239700, Prupe.2G240000, Prupe.2G241000, Prupe.2G242900, Prupe.2G243600, Prupe.2G245900, Prupe.2G247300, Prupe.2G248900, Prupe.2G249000, Prupe.2G252100, Prupe.2G257800, Prupe.2G261400, Prupe.2G264000, Prupe.2G264700, Prupe.2G264800, Prupe.2G265300, Prupe.2G265700, Prupe.2G266900, Prupe.2G271000, Prupe.2G274200,
Prupe.2G274700, Prupe.2G275200, Prupe.2G284100, Prupe.2G293200, Prupe.2G298300, Prupe.2G306500, Prupe.2G309600, Prupe.2G314300, Prupe.2G324100, Prupe.2G329800, Prupe.3G000400, Prupe.3G005100, Prupe.3G005700, Prupe.3G007100, Prupe.3G007700, Prupe.3G009100, Prupe.3G009700, Prupe.3G010000, Prupe.3G019100, Prupe.3G022000, Prupe.3G022800, Prupe.3G026300, Prupe.3G027000, Prupe.3G029000, Prupe.3G030200,
Prupe.3G030300, Prupe.3G034600, Prupe.3G035300, Prupe.3G035800, Prupe.3G036400, Prupe.3G037200, Prupe.3G037800, Prupe.3G038500, Prupe.3G039100, Prupe.3G040700, Prupe.3G043100, Prupe.3G044400, Prupe.3G057700, Prupe.3G058300, Prupe.3G058400, Prupe.3G062400, Prupe.3G069400, Prupe.3G069600, Prupe.3G073400, Prupe.3G073500, Prupe.3G077300, Prupe.3G080800, Prupe.3G081300, Prupe.3G082900, Prupe.3G086000,
Prupe.3G088500, Prupe.3G099700, Prupe.3G103500, Prupe.3G103700, Prupe.3G103800, Prupe.3G105900, Prupe.3G106100, Prupe.3G108500, Prupe.3G112700, Prupe.3G113100, Prupe.3G113500, Prupe.3G113600, Prupe.3G113800, Prupe.3G114600, Prupe.3G117700, Prupe.3G120400, Prupe.3G121100, Prupe.3G122400, Prupe.3G122600, Prupe.3G127800, Prupe.3G130300, Prupe.3G131100, Prupe.3G131500, Prupe.3G133600, Prupe.3G135600,
Prupe.3G136800, Prupe.3G139200, Prupe.3G140000, Prupe.3G140200, Prupe.3G142600, Prupe.3G145400, Prupe.3G149300, Prupe.3G150200, Prupe.3G151800, Prupe.3G152100, Prupe.3G154500, Prupe.3G155400, Prupe.3G156200, Prupe.3G158400, Prupe.3G158900, Prupe.3G160600, Prupe.3G163100, Prupe.3G164800, Prupe.3G168000, Prupe.3G169500, Prupe.3G172800, Prupe.3G175000, Prupe.3G180200, Prupe.3G187000, Prupe.3G187600,
Prupe.3G188200, Prupe.3G191200, Prupe.3G191600, Prupe.3G192700, Prupe.3G199300, Prupe.3G203000, Prupe.3G208400, Prupe.3G209200, Prupe.3G213400, Prupe.3G213500, Prupe.3G214200, Prupe.3G221800, Prupe.3G234800, Prupe.3G240400, Prupe.3G244100, Prupe.3G244200, Prupe.3G244300, Prupe.3G244400, Prupe.3G244500, Prupe.3G245100, Prupe.3G246600, Prupe.3G247900, Prupe.3G250800, Prupe.3G252100, Prupe.3G252900,
Prupe.3G258600, Prupe.3G267600, Prupe.3G269500, Prupe.3G275000, Prupe.3G275100, Prupe.3G278400, Prupe.3G285900, Prupe.3G286500, Prupe.3G289100, Prupe.3G291600, Prupe.3G293000, Prupe.3G297900, Prupe.3G298900, Prupe.3G300100, Prupe.3G303400, Prupe.3G303500, Prupe.3G305300, Prupe.3G305400, Prupe.3G310100, Prupe.3G315600, Prupe.3G315700, Prupe.4G002000, Prupe.4G003500, Prupe.4G005100, Prupe.4G010100,
Prupe.4G010900, Prupe.4G015800, Prupe.4G017700, Prupe.4G029600, Prupe.4G029700, Prupe.4G035300, Prupe.4G043100, Prupe.4G044900, Prupe.4G046700, Prupe.4G048500, Prupe.4G052500, Prupe.4G053500, Prupe.4G058000, Prupe.4G063300, Prupe.4G064400, Prupe.4G065000, Prupe.4G073900, Prupe.4G074500, Prupe.4G088000, Prupe.4G094200, Prupe.4G099500, Prupe.4G100000, Prupe.4G106200, Prupe.4G107100, Prupe.4G111700,
Prupe.4G111800, Prupe.4G116300, Prupe.4G122200, Prupe.4G129200, Prupe.4G132200, Prupe.4G132400, Prupe.4G132600, Prupe.4G136200, Prupe.4G137600, Prupe.4G145000, Prupe.4G147200, Prupe.4G147500, Prupe.4G147800, Prupe.4G150900, Prupe.4G152100, Prupe.4G154300, Prupe.4G154400, Prupe.4G154500, Prupe.4G154800, Prupe.4G156200, Prupe.4G158100, Prupe.4G158800, Prupe.4G160000, Prupe.4G160300, Prupe.4G161300,
Prupe.4G164100, Prupe.4G164400, Prupe.4G181900, Prupe.4G184900, Prupe.4G185100, Prupe.4G191300, Prupe.4G191900, Prupe.4G198300, Prupe.4G199200, Prupe.4G203900, Prupe.4G204900, Prupe.4G205700, Prupe.4G208800, Prupe.4G211600, Prupe.4G216100, Prupe.4G221700, Prupe.4G224900, Prupe.4G230000, Prupe.4G231800, Prupe.4G232600, Prupe.4G233800, Prupe.4G234800, Prupe.4G240300, Prupe.4G242800, Prupe.4G248000,
Prupe.4G248800, Prupe.4G249700, Prupe.4G250700, Prupe.4G251700, Prupe.4G254500, Prupe.4G258600, Prupe.4G258700, Prupe.4G259700, Prupe.4G261000, Prupe.4G263700, Prupe.4G264300, Prupe.4G266700, Prupe.4G267400, Prupe.4G268900, Prupe.4G272000, Prupe.4G272400, Prupe.4G272600, Prupe.4G279500, Prupe.4G279900, Prupe.4G283500, Prupe.4G286200, Prupe.4G287100, Prupe.4G287500, Prupe.5G003000, Prupe.5G003200,
Prupe.5G006800, Prupe.5G006900, Prupe.5G007100, Prupe.5G010200, Prupe.5G013500, Prupe.5G013800, Prupe.5G014200, Prupe.5G014800, Prupe.5G016500, Prupe.5G017000, Prupe.5G017600, Prupe.5G018600, Prupe.5G018700, Prupe.5G019700, Prupe.5G021900, Prupe.5G022400, Prupe.5G024300, Prupe.5G025800, Prupe.5G027600, Prupe.5G028500, Prupe.5G031400, Prupe.5G035400, Prupe.5G038400, Prupe.5G039300, Prupe.5G040500,
Prupe.5G045900, Prupe.5G049500, Prupe.5G050700, Prupe.5G052900, Prupe.5G053900, Prupe.5G063900, Prupe.5G064400, Prupe.5G066100, Prupe.5G066200, Prupe.5G066300, Prupe.5G067200, Prupe.5G075600, Prupe.5G077100, Prupe.5G079300, Prupe.5G081600, Prupe.5G082400, Prupe.5G083400, Prupe.5G084400, Prupe.5G084500, Prupe.5G086800, Prupe.5G087500, Prupe.5G087800, Prupe.5G087900, Prupe.5G088400, Prupe.5G089600,
Prupe.5G090000, Prupe.5G091500, Prupe.5G092400, Prupe.5G092500, Prupe.5G095200, Prupe.5G097700, Prupe.5G101800, Prupe.5G104000, Prupe.5G107300, Prupe.5G111700, Prupe.5G115000, Prupe.5G115200, Prupe.5G118100, Prupe.5G121000, Prupe.5G121600, Prupe.5G122600, Prupe.5G122800, Prupe.5G127200, Prupe.5G135400, Prupe.5G137700, Prupe.5G140800, Prupe.5G144600, Prupe.5G146300, Prupe.5G147600, Prupe.5G148100,
Prupe.5G153800, Prupe.5G155700, Prupe.5G155800, Prupe.5G156800, Prupe.5G164400, Prupe.5G166600, Prupe.5G167900, Prupe.5G171300, Prupe.5G172000, Prupe.5G173100, Prupe.5G174700, Prupe.5G175800, Prupe.5G177900, Prupe.5G178000, Prupe.5G178100, Prupe.5G178400, Prupe.5G183200, Prupe.5G183700, Prupe.5G184700, Prupe.5G185300, Prupe.5G185800, Prupe.5G186300, Prupe.5G187000, Prupe.5G189600, Prupe.5G189900,
Prupe.5G201500, Prupe.5G205800, Prupe.5G206000, Prupe.5G206100, Prupe.5G208200, Prupe.5G210400, Prupe.5G212600, Prupe.5G212700, Prupe.5G214300, Prupe.5G218200, Prupe.5G222700, Prupe.5G231300, Prupe.5G232200, Prupe.5G235300, Prupe.5G236800, Prupe.5G236900, Prupe.5G238200, Prupe.5G239300, Prupe.5G240500, Prupe.5G240600, Prupe.5G242500, Prupe.5G244600, Prupe.6G004800, Prupe.6G006200, Prupe.6G009700,
Prupe.6G013300, Prupe.6G020100, Prupe.6G024100, Prupe.6G028600, Prupe.6G028700, Prupe.6G034100, Prupe.6G036100, Prupe.6G036200, Prupe.6G037600, Prupe.6G037700, Prupe.6G047900, Prupe.6G048000, Prupe.6G055600, Prupe.6G059600, Prupe.6G060300, Prupe.6G060800, Prupe.6G060900, Prupe.6G062800, Prupe.6G065700, Prupe.6G072300, Prupe.6G072800, Prupe.6G075600, Prupe.6G078400, Prupe.6G078500, Prupe.6G080800,
Prupe.6G080900, Prupe.6G082000, Prupe.6G083000, Prupe.6G084200, Prupe.6G093300, Prupe.6G094200, Prupe.6G106100, Prupe.6G107200, Prupe.6G110100, Prupe.6G111300, Prupe.6G112400, Prupe.6G114800, Prupe.6G115800, Prupe.6G119700, Prupe.6G120700, Prupe.6G126000, Prupe.6G129300, Prupe.6G132400, Prupe.6G134300, Prupe.6G134500, Prupe.6G135100, Prupe.6G136900, Prupe.6G138100, Prupe.6G144000, Prupe.6G147900,
Prupe.6G148600, Prupe.6G148900, Prupe.6G151300, Prupe.6G156300, Prupe.6G158300, Prupe.6G160400, Prupe.6G163400, Prupe.6G163900, Prupe.6G164200, Prupe.6G167300, Prupe.6G169700, Prupe.6G176900, Prupe.6G181600, Prupe.6G186900, Prupe.6G188700, Prupe.6G191800, Prupe.6G194200, Prupe.6G194700, Prupe.6G195100, Prupe.6G197600, Prupe.6G197700, Prupe.6G200600, Prupe.6G202900, Prupe.6G205500, Prupe.6G206100,
Prupe.6G206600, Prupe.6G207800, Prupe.6G210100, Prupe.6G210800, Prupe.6G211000, Prupe.6G213200, Prupe.6G213300, Prupe.6G217300, Prupe.6G219600, Prupe.6G221700, Prupe.6G235500, Prupe.6G240100, Prupe.6G240200, Prupe.6G240600, Prupe.6G241900, Prupe.6G242200, Prupe.6G243000, Prupe.6G244300, Prupe.6G250000, Prupe.6G250600, Prupe.6G251500, Prupe.6G255800, Prupe.6G257000, Prupe.6G257600, Prupe.6G261700,
Prupe.6G262300, Prupe.6G264000, Prupe.6G266700, Prupe.6G275700, Prupe.6G276500, Prupe.6G278000, Prupe.6G286200, Prupe.6G288000, Prupe.6G289900, Prupe.6G295600, Prupe.6G296200, Prupe.6G297600, Prupe.6G298900, Prupe.6G302000, Prupe.6G302400, Prupe.6G303600, Prupe.6G305300, Prupe.6G308800, Prupe.6G311200, Prupe.6G315200, Prupe.6G316000, Prupe.6G316400, Prupe.6G320000, Prupe.6G321000, Prupe.6G327300,
Prupe.6G327400, Prupe.6G329700, Prupe.6G329800, Prupe.6G331800, Prupe.6G331900, Prupe.6G332200, Prupe.6G332700, Prupe.6G334500, Prupe.6G334600, Prupe.6G335000, Prupe.6G339300, Prupe.6G339400, Prupe.6G339900, Prupe.6G346900, Prupe.6G354600, Prupe.6G356000, Prupe.6G357400, Prupe.6G359100, Prupe.6G360600, Prupe.7G000300, Prupe.7G007400, Prupe.7G010500, Prupe.7G010700, Prupe.7G010800, Prupe.7G013900,
Prupe.7G014600, Prupe.7G014800, Prupe.7G015800, Prupe.7G018400, Prupe.7G019400, Prupe.7G020300, Prupe.7G022400, Prupe.7G023900, Prupe.7G027100, Prupe.7G027700, Prupe.7G042200, Prupe.7G042300, Prupe.7G042500, Prupe.7G043700, Prupe.7G049800, Prupe.7G051900, Prupe.7G054300, Prupe.7G059200, Prupe.7G061400, Prupe.7G061600, Prupe.7G062300, Prupe.7G064000, Prupe.7G072700, Prupe.7G074000, Prupe.7G074100,
Prupe.7G079500, Prupe.7G080400, Prupe.7G082300, Prupe.7G082600, Prupe.7G085400, Prupe.7G093700, Prupe.7G094600, Prupe.7G094900, Prupe.7G101600, Prupe.7G101900, Prupe.7G108800, Prupe.7G114400, Prupe.7G115400, Prupe.7G119900, Prupe.7G122900, Prupe.7G124100, Prupe.7G124200, Prupe.7G128900, Prupe.7G129500, Prupe.7G131900, Prupe.7G133100, Prupe.7G134800, Prupe.7G135200, Prupe.7G135500, Prupe.7G136000,
Prupe.7G136700, Prupe.7G139600, Prupe.7G148300, Prupe.7G148600, Prupe.7G150500, Prupe.7G150600, Prupe.7G150700, Prupe.7G153800, Prupe.7G154800, Prupe.7G156800, Prupe.7G157500, Prupe.7G161100, Prupe.7G161600, Prupe.7G163800, Prupe.7G164800, Prupe.7G169500, Prupe.7G170800, Prupe.7G172500, Prupe.7G172700, Prupe.7G173400, Prupe.7G180100, Prupe.7G182700, Prupe.7G184300, Prupe.7G184800, Prupe.7G187600,
Prupe.7G190300, Prupe.7G192200, Prupe.7G193600, Prupe.7G195000, Prupe.7G195300, Prupe.7G196000, Prupe.7G203100, Prupe.7G204900, Prupe.7G205400, Prupe.7G208800, Prupe.7G211000, Prupe.7G211800, Prupe.7G215300, Prupe.7G216200, Prupe.7G216700, Prupe.7G219100, Prupe.7G222300, Prupe.7G230200, Prupe.7G231100, Prupe.7G238500, Prupe.7G239500, Prupe.7G248900, Prupe.7G249800, Prupe.7G250200, Prupe.7G251000,
Prupe.7G252400, Prupe.7G252700, Prupe.7G252900, Prupe.7G253200, Prupe.7G253300, Prupe.7G253400, Prupe.7G257000, Prupe.7G259300, Prupe.7G262800, Prupe.7G262900, Prupe.7G266700, Prupe.7G268400, Prupe.7G268500, Prupe.7G271500, Prupe.8G001700, Prupe.8G003900, Prupe.8G007500, Prupe.8G012400, Prupe.8G013500, Prupe.8G017800, Prupe.8G019100, Prupe.8G027100, Prupe.8G027300, Prupe.8G031200, Prupe.8G034100,
Prupe.8G035100, Prupe.8G036700, Prupe.8G037700, Prupe.8G038900, Prupe.8G041500, Prupe.8G043700, Prupe.8G044800, Prupe.8G045000, Prupe.8G045700, Prupe.8G051900, Prupe.8G057400, Prupe.8G060000, Prupe.8G060200, Prupe.8G060400, Prupe.8G063400, Prupe.8G064600, Prupe.8G064800, Prupe.8G069000, Prupe.8G069400, Prupe.8G071200, Prupe.8G073300, Prupe.8G073700, Prupe.8G075800, Prupe.8G076700, Prupe.8G084900,
Prupe.8G088500, Prupe.8G088700, Prupe.8G094000, Prupe.8G097400, Prupe.8G098300, Prupe.8G100100, Prupe.8G106000, Prupe.8G107900, Prupe.8G110200, Prupe.8G110400, Prupe.8G116900, Prupe.8G117500, Prupe.8G122100, Prupe.8G123200, Prupe.8G125100, Prupe.8G126600, Prupe.8G131500, Prupe.8G138100, Prupe.8G141300, Prupe.8G141400, Prupe.8G143800, Prupe.8G144300, Prupe.8G145700, Prupe.8G152600, Prupe.8G159500,
Prupe.8G161100, Prupe.8G161800, Prupe.8G162300, Prupe.8G164600, Prupe.8G165400, Prupe.8G168000, Prupe.8G168500, Prupe.8G172300, Prupe.8G172400, Prupe.8G172900, Prupe.8G176500, Prupe.8G177900, Prupe.8G179000, Prupe.8G180100, Prupe.8G180800, Prupe.8G181200, Prupe.8G181300, Prupe.8G187900, Prupe.8G189400, Prupe.8G189500, Prupe.8G189800, Prupe.8G195000, Prupe.8G195100, Prupe.8G197500, Prupe.8G202100,
Prupe.8G202700, Prupe.8G204300, Prupe.8G204800, Prupe.8G205600, Prupe.8G206300, Prupe.8G206800, Prupe.8G208000, Prupe.8G213500, Prupe.8G215000, Prupe.8G216900, Prupe.8G220600, Prupe.8G228200, Prupe.8G233100, Prupe.8G240000, Prupe.8G244400, Prupe.8G244600, Prupe.8G246700, Prupe.8G248400, Prupe.8G250600, Prupe.8G253300, Prupe.8G259800, Prupe.8G261200, Prupe.8G263100, Prupe.8G266200, Prupe.8G267800,
Prupe.8G270400, Prupe.8G271200, Prupe.I002600, Prupe.I004600, Prupe.I004900
